Isoleucine biosynthesis from threonine

Organism: Gossypium raimondii
Source: Plant Reactome R-GRA-1119460; GO: L-isoleucine biosynthetic process (GO:1901705)

Inferred computationally, by protein orthology, from the curated rice pathway; names of forms and residue numbers follow that pathway's proteins.

Parent pathway: Amino acid biosynthesis

Steps in order:

1. threonine ammonia-lyase
L-Thr → 2OBUTA + NH3
Location: cytosol
Catalyst: Homologues of cysteine synthase (LOC_OS03G50510.1), threonine deaminase activity (EC 4.3.1.19)
Where:
  L-Thr = L-threonine zwitterion
  2OBUTA = 2-oxobutanoate
  Homologues of cysteine synthase (LOC_OS03G50510.1) = any of LOC105799721, B456_009G410300
Followed by: step 2

2. acetolactate synthase
2OBUTA + PYR → 2-aceto-2-hydroxy-butyrate + CO2
Location: cytosol
Catalyst: acetolactate synthase, acetolactate synthase activity (EC 2.2.1.6)
Where:
  PYR = pyruvate
  2-aceto-2-hydroxy-butyrate = (S)-2-acetyl-2-hydroxybutanoic acid
  acetolactate synthase = any of Homologues of ACT domain containing protein (LOC_OS11G14950.1), Homologues of ACT domain containing protein (LOC_OS02G39570.1), Homologues of Indole-3-pyruvic acid decarboxylase (LOC_OS07G49250.1), LOC105783484, Homologues of tartronate-semialdehyde synthase
  Homologues of ACT domain containing protein (LOC_OS11G14950.1) = any of LOC105783847, B456_006G233200
  Homologues of ACT domain containing protein (LOC_OS02G39570.1) = any of LOC105783847, LOC105796317
  Homologues of Indole-3-pyruvic acid decarboxylase (LOC_OS07G49250.1) = any of LOC105799966, LOC105799965, B456_011G033400, LOC105789937
  Homologues of tartronate-semialdehyde synthase = any of LOC105799966, LOC105799965, B456_011G033400, LOC105789937
Followed by: step 3

3. ketol-acid reductoisomerase
2-aceto-2-hydroxy-butyrate + NADPH + H+ → 2,3-dihydroxy-3-methylvalerate + NADP+
Location: cytosol
Catalyst: Homologues of ketol-acid reductoisomerase (LOC_OS05G49800.1), ketol-acid reductoisomerase activity (EC 1.1.1.86)
Where:
  2,3-dihydroxy-3-methylvalerate = (2R,3R)-2,3-dihydroxy-3-methylpentanoic acid
  Homologues of ketol-acid reductoisomerase (LOC_OS05G49800.1) = any of LOC105787031, LOC105773185, LOC105776022
Followed by: step 4

4. dihydroxy-acid dehydratase
2,3-dihydroxy-3-methylvalerate → 2-keto-3-methyl-valerate + H2O
Location: cytosol
Catalyst: Homologues of dihydroxy-acid dehydratase (LOC_OS08G44530.1), dihydroxy-acid dehydratase activity (EC 4.2.1.9)
Where:
  2-keto-3-methyl-valerate = (S)-3-methyl-2-oxovaleric acid
  Homologues of dihydroxy-acid dehydratase (LOC_OS08G44530.1) = any of LOC105796574, B456_011G1614001
Followed by: step 5

5. branched-chain amino acid aminotransferase
2-keto-3-methyl-valerate + L-Glu → L-Ile + 2OG
Location: cytosol
Catalyst: Homologues of cytokinin-O-glucosyltransferase 2 (LOC_OS04G25800.1), branched-chain-amino-acid:2-oxoglutarate transaminase activity (EC 2.6.1.42)
Where:
  L-Glu = L-glutamate(1-)
  L-Ile = L-isoleucine zwitterion
  2OG = 2-oxoglutarate(2-)
  Homologues of cytokinin-O-glucosyltransferase 2 (LOC_OS04G25800.1) = any of LOC105804077, LOC105774663

Members (17): B456_006G233200, B456_009G410300, B456_011G033400, B456_011G1614001, LOC105773185, LOC105774663, LOC105776022, LOC105783484, LOC105783847, LOC105787031, LOC105789937, LOC105796317, LOC105796574, LOC105799721, LOC105799965, LOC105799966, LOC105804077